Lactococcus lactis subsp. lactis CAB701

Carbohydrate-active enzymes of this genome, by CAZy family (locus or protein name [GenBank protein]).
Taxonomy ID: 1360
Lineage: cellular organisms; Bacteria; Bacillati; Bacillota; Bacilli; Lactobacillales; Streptococcaceae; Lactococcus; Lactococcus lactis
Glycoside Hydrolases (GH) in 43 proteins; GlycosylTransferases (GT) in 38 proteins; Carbohydrate Esterases (CE) in 4 proteins; Auxiliary Activitys (AA) in 1 proteins; Carbohydrate-Binding Modules (CBM) in 9 proteins

GH1
  QZH48_03300 [WKG35653.1]
  QZH48_02115 [WKG35455.1]
  QZH48_08345 [WKG34321.1]
  QZH48_04040 [WKG35795.1]
  QZH48_03315 [WKG35656.1]
  QZH48_07150 [WKG34093.1]
  QZH48_06890 [WKG34044.1]
  QZH48_00860 [WKG35217.1]
  QZH48_07320 [WKG34125.1]
GH2
  QZH48_10520 [WKG34736.1]
GH3
  QZH48_02300 [WKG35489.1]
GH13
  QZH48_07335 [WKG34128.1]
  QZH48_06350 [WKG33938.1]
  QZH48_08395 [WKG36230.1]
  QZH48_08385 [WKG34329.1]
  QZH48_08380 [WKG34328.1]
GH20
  QZH48_07340 [WKG34129.1]
GH23
  QZH48_02830 [WKG35570.1]
GH25
  QZH48_04965 [WKG35977.1]
  QZH48_05735 [WKG36125.1]
GH25+CBM13+CBM13
  QZH48_01100 [WKG35263.1]
GH32
  QZH48_03245 [WKG35644.1]
  QZH48_12580 [WKG36256.1]
GH38
  QZH48_07360 [WKG34133.1]
GH43
  QZH48_07405 [WKG34140.1]
GH43+CBM91
  QZH48_07430 [WKG34145.1]
GH65
  QZH48_08375 [WKG34327.1]
  QZH48_02180 [WKG35467.1]
GH73
  QZH48_10190 [WKG34682.1]
  QZH48_06955 [WKG34056.1]
GH73+CBM50+CBM50+CBM50
  QZH48_02370 [WKG35503.1]
  QZH48_01370 [WKG35314.1]
GH77
  QZH48_03435 [WKG35677.1]
GH85+CBM32
  QZH48_07330 [WKG34127.1]
GH92
  QZH48_07375 [WKG34135.1]
GH113
  QZH48_06915 [WKG34048.1]
GH125
  QZH48_07365 [WKG36225.1]
GH170
  QZH48_00840 [WKG35213.1]
  QZH48_05685 [WKG36115.1]
GHnc
  QZH48_04935 [WKG35971.1]
GT2
  QZH48_00430 [WKG35137.1]
  QZH48_04585 [WKG35902.1]
  QZH48_03235 [WKG35642.1]
  QZH48_01045 [WKG35252.1]
  QZH48_04590 [WKG35903.1]
  QZH48_00690 [WKG35187.1]
  QZH48_05305 [WKG36040.1]
  QZH48_00990 [WKG35242.1]
  QZH48_01040 [WKG35251.1]
  QZH48_03140 [WKG35625.1]
  QZH48_01070 [WKG35257.1]
  QZH48_01035 [WKG35250.1]
  QZH48_07140 [WKG34091.1]
  QZH48_01050 [WKG35253.1]
  QZH48_04605 [WKG35906.1]
  QZH48_06425 [WKG33953.1]
  QZH48_04320 [WKG35850.1]
  QZH48_01025 [WKG35249.1]
GT4
  QZH48_07130 (Asp1) [WKG34089.1]
  QZH48_01015 [WKG35247.1]
  QZH48_11605 [WKG34936.1]
  QZH48_11600 [WKG34935.1]
  QZH48_00985 [WKG35241.1]
  QZH48_01075 [WKG35258.1]
  QZH48_00700 [WKG35188.1]
  QZH48_01005 [WKG35245.1]
  QZH48_07125 (Asp1) [WKG34088.1]
GT5
  QZH48_03450 (GlgA) [WKG35680.1]
GT28
  QZH48_07905 (MurG) [WKG34237.1]
GT35
  QZH48_03455 [WKG35681.1]
GT51
  QZH48_01960 [WKG35425.1]
  QZH48_02380 [WKG35505.1]
  QZH48_11465 [WKG34909.1]
GT119
  QZH48_03085 [WKG35614.1]
  QZH48_04435 [WKG35873.1]
  QZH48_04485 [WKG35883.1]
GTnc
  QZH48_01020 [WKG35248.1]
  QZH48_00685 [WKG35186.1]
CE4
  QZH48_01440 [WKG35327.1]
  QZH48_03145 [WKG35626.1]
CE7
  QZH48_06920 [WKG34049.1]
CE9
  QZH48_06815 (NagA) [WKG34029.1]
AA10
  QZH48_10385 [WKG34709.1]
CBM34+GH13
  QZH48_03460 [WKG35682.1]
  QZH48_08400 [WKG34331.1]
CBM48+GH13
  QZH48_00640 [WKG35177.1]
CBM50
  QZH48_04575 [WKG36210.1]